Exchange and demand reactions in Microbulbifer variabilis ATCC 700307
Subsystem of EMBL GEMs Microbulbifer variabilis ATCC 700307, a genome-scale metabolic model of Microbulbifer variabilis ATCC 700307. It holds 186 reactions.

Boundary reactions, extracellular space, both ways: D-Glucose; H2O; 1,4-alpha-D-glucan; H+; 2-Phosphoglycolate; 3,4-Dihydroxybenzoate; L-Leucine; 3-Methylbutanoic acid; L-alanine-D-glutamate-meso-2,6-diaminoheptanedioate; 4-Hydroxybenzaldehyde; 4-Hydroxyphenylacetaldehyde; L-Alanine; 4-Hydroxy-L-threonine; Chloride; L-alanine-D-glutamate-meso-2,6-diaminoheptanedioate-D-alanine; Dextrin; Starch; L-Arabinose; L Arabinitol; 4-Aminobutanoate; Acetaldehyde; Acetate; Choline; Phosphate; O-Acetyl-L-serine; R Acetoin; Adenosine; Inosine; Ammonium; Adenine; Agmatine; L-Malate; D-Alanyl-D-alanine; L-Asparagine; L-Cysteine; D-Alanine; L-Glutamine; Glycine; L-Serine; L-Threonine; L-Arginine; Allantoin; N-Acetyl-D-glucosamine(anhydrous)N-Acetylmuramic acid; D Arabinose; Fe3+; L-Lysine; Ornithine; L-Aspartate; Potassium; L-Proline; Methanol; Butanol; Butyrate (n-C4:0); Benzaldehyde; Benzoate; Calcium; 1,5-Diaminopentane; Choline sulfate; N,N'-diacetylchitobiose; Citrate; Magnesium; Mn2+; Co2+; Zinc; Succinate; Formate; Oxalate; CO2; Cytosine; Cu2+; Cu+; Hydrogen cyanide; O2; D-Cysteine; L-Glutamate; Cytidine; Diacetyl; Decanoate (n-C10:0); Dodecanoate (n-C12:0); Deoxyguanosine; Dihydroxyacetone; D-Lactate; Dimethyl sulfide; Dimethyl sulfoxide; D-Serine; Hexadecanoate (n-C16:0); Hexadecenoate (n-C16:1); Octadecanoate (n-C18:0); Octadecenoate (n-C18:1); Tetradecanoate (n-C14:0); Ethanolamine; Ethanol; H2; Formaldehyde; Fe2+; Enterochelin; Formamide; D-Fructose; L-Fucose; Fumarate; Sn-Glycero-3-phosphocholine; Sn-Glycero-3-phosphoethanolamine; Glycerophosphoglycerol; Sn-Glycero-3-phospho-1-inositol; Glycerophosphoserine; D-Galactose; Beta D-Galactose; D-Gluconate; D-Glucuronate; Glycerol 3-phosphate; Glycine betaine; Glycerol 2-phosphate; Glycolate; Glycerol; Hydrogen peroxide; Guanine; Hydrogen sulfide; 3-hydroxycinnamic acid; L-Histidine; L-Homoserine; 4-Hydroxyphenylacetate; 3-(3-hydroxy-phenyl)propionate; Hypoxanthine; Hexanoate (n-C6:0); Isobutyrate; L-Isoleucine; Indole; Myo-Inositol; KDO(2)-lipid IV(A); Lactose; L-alanine-D-glutamate; L-alanine-L-glutamate; KDO(2)-lipid (A); L-Lactate; Maltoheptaose; D-Mannose 6-phosphate; Melibiose; Molybdate; Undecaprenyl diphosphate; Nitrous oxide; Nicotinate; NMN; Nitrite; Nitrate; Nitric oxide; Uridine; Undecaprenyl diphosphate galactose-rhamnose-mannose-abequose-acetyl; Octanoate (n-C8:0); Phenylacetaldehyde; Phenylacetic acid.

Boundary reactions, extracellular space, both ways: Propionate (n-C3:0); 1-Propanol; L-Prolinylglycine; Putrescine; Pyruvate; Quinate; Sulfate; L-Tyrosine; L-Valine; Spermidine; Thiocyanate; Urea; Salmochelin-S4; D-Sorbitol; Sulfite; Sulfur; Sucrose; D-tartrate; Tetrathionate; Trimethylamine; Trimethylamine N-oxide; Toluene; Trehalose; Thiosulfate; Tetradecenoate (n-C14:1); Tyramine; Undecaprenyl phosphate; Xanthine; Xanthosine.

Boundary reactions, cytosol, leaves the system: 2-Octaprenyl-6-hydroxyphenol; 4-Hydroxy-benzyl alcohol; 5'-deoxyribose; Bis-molybdopterin guanine dinucleotide; Heme O; Lipoate (protein bound); Siroheme.